A KEGG organism pathway
Organism: Mycobacterium simiae (Prokaryotes > Bacteria > Actinomycetota > Mycobacterium)
Derived from the reference map by orthology, which does not show that the pathway is active here.

Reactions:
Bromoxynil => 3,5-Dibromo-4-hydroxybenzamide. Bromoxynil + H2O <=> 3,5-Dibromo-4-hydroxybenzamide (R07780, EC 4.2.1.84). Catalysed by nitrile hydratase subunit alpha: nthA (MSIM_46440); nitrile hydratase subunit beta: MSIM_46430.
5-Fluoromuconolactone => 2-Maleylacetate. 5-Fluoromuconolactone + H2O <=> 2-Maleylacetate + Hydrofluoric acid (R08120, EC 3.1.1.45). Catalysed by carboxymethylenebutenolidase: MSIM_36940, MSIM_47630.
4-Fluoromuconolactone => 2-Maleylacetate. 4-Fluoromuconolactone + H2O <=> 2-Maleylacetate + Hydrofluoric acid (R08121, EC 3.1.1.45). Catalysed by carboxymethylenebutenolidase: MSIM_36940, MSIM_47630.

This pathway is Fluorobenzoate degradation - Mycobacterium simiae.
KEGG pathway msim00364
Class: Metabolism > Xenobiotics biodegradation and metabolism
